Organism: Oceanidesulfovibrio indonesiensis. Proteins placed by automatic annotation (unreviewed entries).

Sub-pathway: FAD from FMN
Step 1 of 1: FAD synthase (EC 2.7.7.2); riboflavin kinase (EC 2.7.1.26). Genes: DPQ33_15290 (A0A7M3MCH5)
  FMN + ATP + H(+) = FAD + diphosphate [RHEA:17237]
  riboflavin + ATP = FMN + ADP + H(+) [RHEA:14357]

Pathway: FAD biosynthesis (cofactor biosynthesis) in Oceanidesulfovibrio indonesiensis.
